Tricarboxylic acid cycle in Ornithorhynchus anatinus

Class: Carbohydrate metabolism. Proteins placed by automatic annotation (unreviewed entries).

Sub-pathway: isocitrate from oxaloacetate
Step 1 of 2: citrate synthase (unknown stereospecificity) (EC 2.3.3.16); citrate (Si)-synthase (EC 2.3.3.1). Genes: CS (K7EC57)
  oxaloacetate + acetyl-CoA + H2O = citrate + CoA + H(+) [RHEA:16845]
Step 2 of 2: aconitate hydratase (EC 4.2.1.3). Genes: ACO2 (F7DQJ8)
  citrate = D-threo-isocitrate [RHEA:10336]

Sub-pathway: succinyl-CoA from 2-oxoglutarate (dehydrogenase route)
Step 1 of 1: dihydrolipoyllysine-residue succinyltransferase (EC 2.3.1.61). Genes: DLST (A0A6I8N6A6)
  N(6)-[(R)-dihydrolipoyl]-L-lysyl-[protein] + succinyl-CoA = N(6)-[(R)-S(8)-succinyldihydrolipoyl]-L-lysyl-[protein] + CoA [RHEA:15213]

Sub-pathway: succinate from succinyl-CoA (ligase route)
Step 1 of 1: succinate--CoA ligase (ADP-forming) (EC 6.2.1.5). Genes: SUCLA2 (F7E7R4)
  succinate + ATP + CoA = succinyl-CoA + ADP + phosphate [RHEA:17661]
Step 1 of 1: succinate--CoA ligase (ADP-forming) (EC 6.2.1.5); succinate--CoA ligase (GDP-forming) (EC 6.2.1.4). Genes: SUCLG1 (F7ACW7)
  succinate + ATP + CoA = succinyl-CoA + ADP + phosphate [RHEA:17661]
  GTP + succinate + CoA = succinyl-CoA + GDP + phosphate [RHEA:22120]
Step 1 of 1: succinate--CoA ligase (GDP-forming) (EC 6.2.1.4). Genes: SUCLG2 (F7EM40)
  GTP + succinate + CoA = succinyl-CoA + GDP + phosphate [RHEA:22120]

Sub-pathway: fumarate from succinate (eukaryal route)
Step 1 of 1: succinate dehydrogenase (EC 1.3.5.1). Genes: SDHB (A0A6I8NZX1)
  a quinone + succinate = fumarate + a quinol [RHEA:40523]
  (R)-malate + a quinone = enol-oxaloacetate + a quinol [RHEA:79827]
  (S)-malate + a quinone = enol-oxaloacetate + a quinol [RHEA:79831]
Step 1 of 1: succinate dehydrogenase (EC 1.3.5.1). Genes: SDHB (F6YGN7)
  a quinone + succinate = fumarate + a quinol [RHEA:40523]
  (S)-malate + a quinone = enol-oxaloacetate + a quinol [RHEA:79831]
  (R)-malate + a quinone = enol-oxaloacetate + a quinol [RHEA:79827]
Step 1 of 1: succinate dehydrogenase (EC 1.3.5.1). Genes: SDHA (F7EYL2)
  a quinone + succinate = fumarate + a quinol [RHEA:40523]
  (S)-malate + a quinone = enol-oxaloacetate + a quinol [RHEA:79831]
  (R)-malate + a quinone = enol-oxaloacetate + a quinol [RHEA:79827]
  a ubiquinone + succinate = a ubiquinol + fumarate [RHEA:13713]

Sub-pathway: (S)-malate from fumarate
Step 1 of 1: fumarate hydratase (EC 4.2.1.2). Genes: FH (F6UAN3)
  (S)-malate = fumarate + H2O [RHEA:12460]
